Pathway: Peptidoglycan biosynthesis - Chlamydia suis
KEGG pathway csui00550
Organism: Chlamydia suis (Prokaryotes > Bacteria > Chlamydiota > Chlamydia)
Projected from a reference pathway through KEGG orthologs, so not all of it need apply to this organism.
Class: Metabolism > Glycan biosynthesis and metabolism

Reactions
  UDP-N-acetyl-alpha-D-glucosamine => UDP-N-acetyl-3-(1-carboxyvinyl)-D-glucosamine. Phosphoenolpyruvate + UDP-N-acetyl-alpha-D-glucosamine <=> UDP-N-acetyl-3-(1-carboxyvinyl)-D-glucosamine + Orthophosphate (R00660, EC 2.5.1.7). Catalysed by UDP-N-acetylglucosamine 1-carboxyvinyltransferase: murA (Chls_796).
  UDP-N-acetyl-3-(1-carboxyvinyl)-D-glucosamine => UDP-N-acetylmuramate. UDP-N-acetylmuramate + NAD+ <=> UDP-N-acetyl-3-(1-carboxyvinyl)-D-glucosamine + NADH + H+ (R03191, EC 1.3.1.98). Catalysed by UDP-N-acetylmuramate dehydrogenase: murB (Chls_242).
  UDP-N-acetylmuramate => UDP-N-acetylmuramoyl-L-alanine. ATP + UDP-N-acetylmuramate + L-Alanine <=> ADP + Orthophosphate + UDP-N-acetylmuramoyl-L-alanine (R03193, EC 6.3.2.8). Catalysed by UDP-N-acetylmuramate--alanine ligase: murC (Chls_164).
  UDP-N-acetylmuramoyl-L-alanine => UDP-N-acetylmuramoyl-L-alanyl-D-glutamate. ATP + UDP-N-acetylmuramoyl-L-alanine + D-Glutamate <=> ADP + Orthophosphate + UDP-N-acetylmuramoyl-L-alanyl-D-glutamate (R02783, EC 6.3.2.9). Catalysed by UDP-N-acetylmuramoylalanine--D-glutamate ligase: murD (Chls_160).
  UDP-N-acetylmuramoyl-L-alanyl-gamma-D-glutamyl-L-lysine + D-Alanyl-D-alanine => UDPMurNAc(oyl-L-Ala-D-gamma-Glu-L-Lys-D-Ala-D-Ala). ATP + UDP-N-acetylmuramoyl-L-alanyl-gamma-D-glutamyl-L-lysine + D-Alanyl-D-alanine <=> ADP + Orthophosphate + UDPMurNAc(oyl-L-Ala-D-gamma-Glu-L-Lys-D-Ala-D-Ala) (R04573, EC 6.3.2.10). Catalysed by UDP-N-acetylmuramoyl-tripeptide--D-alanyl-D-alanine ligase: murF (Chls_158).
  UDPMurNAc(oyl-L-Ala-D-gamma-Glu-L-Lys-D-Ala-D-Ala) + di-trans,poly-cis-Undecaprenyl phosphate => MurAc(oyl-L-Ala-D-gamma-Glu-L-Lys-D-Ala-D-Ala)-diphospho-undecaprenol. UDPMurNAc(oyl-L-Ala-D-gamma-Glu-L-Lys-D-Ala-D-Ala) + di-trans,poly-cis-Undecaprenyl phosphate <=> UMP + MurAc(oyl-L-Ala-D-gamma-Glu-L-Lys-D-Ala-D-Ala)-diphospho-undecaprenol (R05629, EC 2.7.8.13). Catalysed by phospho-N-acetylmuramoyl-pentapeptide-transferase: mraY (Chls_159).
  MurAc(oyl-L-Ala-D-gamma-Glu-L-Lys-D-Ala-D-Ala)-diphospho-undecaprenol => Undecaprenyl-diphospho-N-acetylmuramoyl-(N-acetylglucosamine)-L-alanyl-gamma-D-glutamyl-L-lysyl-D-alanyl-D-alanine. MurAc(oyl-L-Ala-D-gamma-Glu-L-Lys-D-Ala-D-Ala)-diphospho-undecaprenol + UDP-N-acetyl-alpha-D-glucosamine <=> Undecaprenyl-diphospho-N-acetylmuramoyl-(N-acetylglucosamine)-L-alanyl-gamma-D-glutamyl-L-lysyl-D-alanyl-D-alanine + UDP (R05662, EC 2.4.1.227). Catalysed by UDP-N-acetylglucosamine--N-acetylmuramyl-(pentapeptide) pyrophosphoryl-undecaprenol N-acetylglucosamine transferase: murG (Chls_163).
  UDP-N-acetylmuramoyl-L-alanyl-D-glutamate => UDP-N-acetylmuramoyl-L-alanyl-gamma-D-glutamyl-meso-2,6-diaminopimelate. ATP + UDP-N-acetylmuramoyl-L-alanyl-D-glutamate + meso-2,6-Diaminoheptanedioate <=> ADP + Orthophosphate + UDP-N-acetylmuramoyl-L-alanyl-gamma-D-glutamyl-meso-2,6-diaminopimelate (R02788, EC 6.3.2.13). Catalysed by UDP-N-acetylmuramoyl-L-alanyl-D-glutamate--2,6-diaminopimelate ligase: murE (Chls_584).
  UDP-N-acetylmuramoyl-L-alanyl-gamma-D-glutamyl-meso-2,6-diaminopimelate + D-Alanyl-D-alanine => UDP-N-acetylmuramoyl-L-alanyl-D-glutamyl-6-carboxy-L-lysyl-D-alanyl-D-alanine. ATP + UDP-N-acetylmuramoyl-L-alanyl-gamma-D-glutamyl-meso-2,6-diaminopimelate + D-Alanyl-D-alanine <=> ADP + Orthophosphate + UDP-N-acetylmuramoyl-L-alanyl-D-glutamyl-6-carboxy-L-lysyl-D-alanyl-D-alanine (R04617, EC 6.3.2.10). Catalysed by UDP-N-acetylmuramoyl-tripeptide--D-alanyl-D-alanine ligase: murF.
  UDP-N-acetylmuramoyl-L-alanyl-D-glutamyl-6-carboxy-L-lysyl-D-alanyl-D-alanine + di-trans,poly-cis-Undecaprenyl phosphate => Undecaprenyl-diphospho-N-acetylmuramoyl-L-alanyl-D-glutamyl-meso-2,6-diaminopimeloyl-D-alanyl-D-alanine. UDP-N-acetylmuramoyl-L-alanyl-D-glutamyl-6-carboxy-L-lysyl-D-alanyl-D-alanine + di-trans,poly-cis-Undecaprenyl phosphate <=> UMP + Undecaprenyl-diphospho-N-acetylmuramoyl-L-alanyl-D-glutamyl-meso-2,6-diaminopimeloyl-D-alanyl-D-alanine (R05630, EC 2.7.8.13). Catalysed by phospho-N-acetylmuramoyl-pentapeptide-transferase: mraY.
  Undecaprenyl-diphospho-N-acetylmuramoyl-L-alanyl-D-glutamyl-meso-2,6-diaminopimeloyl-D-alanyl-D-alanine => Undecaprenyl-diphospho-N-acetylmuramoyl-(N-acetylglucosamine)-L-alanyl-D-glutamyl-meso-2,6-diaminopimeloyl-D-alanyl-D-alanine. Undecaprenyl-diphospho-N-acetylmuramoyl-L-alanyl-D-glutamyl-meso-2,6-diaminopimeloyl-D-alanyl-D-alanine + UDP-N-acetyl-alpha-D-glucosamine <=> Undecaprenyl-diphospho-N-acetylmuramoyl-(N-acetylglucosamine)-L-alanyl-D-glutamyl-meso-2,6-diaminopimeloyl-D-alanyl-D-alanine + UDP (R05032, EC 2.4.1.227). Catalysed by UDP-N-acetylglucosamine--N-acetylmuramyl-(pentapeptide) pyrophosphoryl-undecaprenol N-acetylglucosamine transferase: murG.
  UDP-N-acetyl-3-(1-carboxyvinyl)-D-glucosamine => UDP-N-acetylmuramate. UDP-N-acetylmuramate + NADP+ <=> UDP-N-acetyl-3-(1-carboxyvinyl)-D-glucosamine + NADPH + H+ (R03192, EC 1.3.1.98). Catalysed by UDP-N-acetylmuramate dehydrogenase: murB.
  D-Alanine <=> D-Alanyl-D-alanine. ATP + 2 D-Alanine <=> ADP + Orthophosphate + D-Alanyl-D-alanine (R01150, EC 6.3.2.4). Catalysed by D-alanine-D-alanine ligase: murC.
  trans,trans-Farnesyl diphosphate => di-trans,poly-cis-Undecaprenyl diphosphate. trans,trans-Farnesyl diphosphate + 8 Isopentenyl diphosphate <=> di-trans,poly-cis-Undecaprenyl diphosphate + 8 Diphosphate (R06447, EC 2.5.1.31). Catalysed by undecaprenyl diphosphate synthase: uppS (Chls_791).

Other genes on the map
  ftsI (Chls_586): Peptidoglycan synthetase [K03587; EC 3.4.16.4]
  dacC (Chls_900): D-alanyl-D-alanine carboxypeptidase [K07258; EC 3.4.16.4]
